Organism: Sulfurisoma sediminicola. Proteins placed by automatic annotation (unreviewed entries).

Sub-pathway: (S)-dihydroorotate from bicarbonate
Step 1 of 3: carbamoyl-phosphate synthase (glutamine-hydrolyzing) (EC 6.3.5.5); glutaminase (EC 3.5.1.2). Genes: carA (DFR35_2165, A0A497XAR8)
  hydrogencarbonate + L-glutamine + 2 ATP + H2O = carbamoyl phosphate + L-glutamate + 2 ADP + phosphate + 2 H(+) [RHEA:18633]
  L-glutamine + H2O = L-glutamate + NH4(+) [RHEA:15889]
Step 1 of 3: carbamoyl-phosphate synthase (glutamine-hydrolyzing) (EC 6.3.5.5); carbamoyl-phosphate synthase (ammonia) (EC 6.3.4.16). Genes: carB (DFR35_2164, A0A497XAG7)
  hydrogencarbonate + L-glutamine + 2 ATP + H2O = carbamoyl phosphate + L-glutamate + 2 ADP + phosphate + 2 H(+) [RHEA:18633]
  hydrogencarbonate + NH4(+) + 2 ATP = carbamoyl phosphate + 2 ADP + phosphate + 2 H(+) [RHEA:18029]
Step 2 of 3: aspartate carbamoyltransferase (EC 2.1.3.2). Genes: pyrB (DFR35_0953, A0A497XKA5)
  carbamoyl phosphate + L-aspartate = N-carbamoyl-L-aspartate + phosphate + H(+) [RHEA:20013]
Step 3 of 3: dihydroorotase (EC 3.5.2.3). Genes: pyrC (DFR35_2804, A0A497X8X7)
  (S)-dihydroorotate + H2O = N-carbamoyl-L-aspartate + H(+) [RHEA:24296]

Sub-pathway: orotate from (S)-dihydroorotate (quinone route)
Step 1 of 1: dihydroorotate dehydrogenase (quinone) (EC 1.3.5.2). Genes: pyrD (DFR35_2893, A0A497X7K1)
  (S)-dihydroorotate + a quinone = orotate + a quinol [RHEA:30187]

Sub-pathway: UMP from orotate
Step 1 of 2: orotate phosphoribosyltransferase (EC 2.4.2.10). Genes: pyrE (DFR35_0850, A0A497XK11)
  orotidine 5'-phosphate + diphosphate = orotate + 5-phospho-alpha-D-ribose 1-diphosphate [RHEA:10380]
Step 2 of 2: orotidine-5'-phosphate decarboxylase (EC 4.1.1.23). Genes: pyrF (DFR35_2237, A0A497XAY5)
  orotidine 5'-phosphate + H(+) = UMP + CO2 [RHEA:11596]

Pathway: UMP biosynthesis via de novo pathway (pyrimidine metabolism) in Sulfurisoma sediminicola.
